A KEGG organism pathway
Organism: Anoplopoma fimbria (sablefish) (Eukaryotes > Animals > Fishes > other Teleostei)
Derived from the reference map by orthology, which does not show that the pathway is active here.

Reaction sequence 1 (genes listed for only part of it)
(1) D-Glucose 1-phosphate => UDP-glucose. UTP + D-Glucose 1-phosphate <=> Diphosphate + UDP-glucose (R00289, EC 2.7.7.9). Catalysed by UTP--glucose-1-phosphate uridylyltransferase: ugp2b (129092111), 129096380.
(2) UDP-glucose => Amylose. UDP-glucose + Amylose <=> UDP + Amylose (R00292, EC 2.4.1.11). Catalysed by glycogen synthase: gys1 (129098100), gys2 (129112622); glycogenin: 129103904, gyg1b (129110443), gyg2 (129111821).
(3) From the substrate of step 1: D-Glucose 1-phosphate => ADP-glucose. Reaction R00948. No gene is listed for this step.
(4) ADP-glucose => Amylose. Reaction R02421. No gene is listed for this step.
(5) Amylose <=> Starch (R02110, EC 2.4.1.18). Catalysed by 1,4-alpha-glucan branching enzyme: gbe1b (129090943).

Reaction sequence 2
(1) Starch => D-Glucose 1-phosphate. Starch + Orthophosphate <=> Amylose + D-Glucose 1-phosphate (R02111, EC 2.4.1.1). Catalysed by glycogen phosphorylase: pygmb (129093047), pygl (129103166), pygma (129113393); glycogen debranching enzyme: agla (129113377).
(2) D-Glucose 1-phosphate <=> D-Glucose 6-phosphate (R08639, EC 5.4.2.2). Catalysed by phosphoglucomutase: pgm1 (129094601), 129114034.

Further reactions
D-Glucose => D-Glucose 6-phosphate. ATP + D-Glucose <=> ADP + D-Glucose 6-phosphate (R00299, EC 2.7.1.1, 2.7.1.2). Catalysed by hexokinase: 129096426, 129099353, hk1 (129099363), hk2 (129101752), 129113227; glucokinase: gck (129101072).
D-Glucose 6-phosphate => D-Glucose. D-Glucose 6-phosphate + H2O <=> D-Glucose + Orthophosphate (R00303, EC 3.1.3.9). Catalysed by glucose-6-phosphatase: g6pc1a.2 (129090916), g6pc1a.1 (129090917), g6pc3 (129091410).
alpha,alpha-Trehalose => D-Glucose. alpha,alpha-Trehalose + H2O <=> 2 D-Glucose (R00010, EC 3.2.1.28). Catalysed by alpha,alpha-trehalase: treh (129094978).
D-Glucose 6-phosphate <=> D-Fructose 6-phosphate (R00771, EC 5.3.1.9). Catalysed by glucose-6-phosphate isomerase: gpib (129099872), gpia (129107943).
D-Glucose 1-phosphate => alpha-D-Glucose 1,6-bisphosphate. 3-Phospho-D-glyceroyl phosphate + D-Glucose 1-phosphate <=> 3-Phospho-D-glycerate + alpha-D-Glucose 1,6-bisphosphate (R01660, EC 2.7.1.106). Catalysed by glucose-1,6-bisphosphate synthase: pgm2l1 (129091295).
Cellobiose => D-Glucose. Cellobiose + H2O <=> 2 D-Glucose (R00306, EC 3.2.1.21). Catalysed by beta-glucosidase: gba3 (129093344).
Cellodextrin => Cellobiose + D-Glucose. Cellodextrin + (n-2) H2O <=> (n-2) D-Glucose + Cellobiose (R02887, EC 3.2.1.21). Catalysed by beta-glucosidase: gba3.
Starch => D-Glucose. Starch + H2O <=> D-Glucose + Starch (R01790, EC 3.2.1.3). Catalysed by maltase-glucoamylase: si (129109626).
Starch <=> Dextrin + Maltose (R02112, EC 3.2.1.1). Catalysed by alpha-amylase: amy2a (129111320).
Maltose => D-Glucose. Maltose + H2O <=> 2 D-Glucose (R00028, EC 3.2.1.20). Catalysed by maltase-glucoamylase: si; lysosomal alpha-glucosidase: gaa2 (129095552), gaa (129098170); neutral alpha-glucosidase C: ganc (129103298).
Dextrin => D-Glucose. Dextrin + H2O <=> D-Glucose + Dextrin (R01791, EC 3.2.1.3). Catalysed by maltase-glucoamylase: si.
Maltodextrin => Maltose. Maltodextrin + H2O <=> Maltose (R11262, EC 3.2.1.1). Catalysed by alpha-amylase: amy2a.
UDP-glucose => D-Glucose 1-phosphate. UDP-glucose + H2O <=> UMP + D-Glucose 1-phosphate (R00287, EC 3.6.1.9). Catalysed by ectonucleotide pyrophosphatase/phosphodiesterase family member 1/3: 129096844, enpp1 (129107143).
Sucrose => D-Glucose + D-Fructose. Sucrose + H2O <=> D-Fructose + D-Glucose (R00801, EC 3.2.1.20). Catalysed by maltase-glucoamylase: si; lysosomal alpha-glucosidase: gaa2, gaa; neutral alpha-glucosidase C: ganc.
D-Fructose => D-Fructose 6-phosphate. ATP + D-Fructose <=> ADP + D-Fructose 6-phosphate (R00760, EC 2.7.1.1). Catalysed by hexokinase: 129096426, 129099353, hk1, hk2, 129113227.
beta-D-Glucoside => D-Glucose. beta-D-Glucoside + H2O <=> D-Glucose + ROH (R03527, EC 3.2.1.21). Catalysed by beta-glucosidase: gba3.

Other genes on the map
pgm2 (129095823): phosphoglucomutase-2 [K15779; EC 5.4.2.2, 5.4.2.7]

Name of this pathway: Starch and sucrose metabolism - Anoplopoma fimbria (sablefish)
KEGG pathway afb00500
Class: Metabolism > Carbohydrate metabolism

Modules complete in this genome
Glycogen degradation, glycogen => glucose-6P (M00855)
Glycogen biosynthesis, glucose-1P => glycogen/starch (M00854)
